# Lipid metabolism > fatty acid biosynthesis > endoplasmic reticulum-localized fatty acid elongase (FAE) system > fatty acid elongation complex > 3-hydroxyacyl-CoA dehydratase (HCD)

Organism: Asparagus officinalis
Source: MapMan bin assignment (PLAZA 5.0)

Genes assigned to this bin (1):
- evm.TU.AsparagusV1_07.225.V1.1

Identifier: 5.1.6.1.2
Parent bin: Lipid metabolism > fatty acid biosynthesis > endoplasmic reticulum-localized fatty acid elongase (FAE) system > fatty acid elongation complex
